Pathway: Caprolactam degradation - Novosphingobium olei
KEGG pathway nol00930
Organism: Novosphingobium olei (Prokaryotes > Bacteria > Alphaproteobacteria > Novosphingobium)
Derived from the reference map by orthology, which does not show that the pathway is active here.
Only part of this genome's gene assignments is listed here.
Class: Metabolism > Xenobiotics biodegradation and metabolism

[Reactions]
  Adipyl-CoA => 5-Carboxy-2-pentenoyl-CoA. Adipyl-CoA + FAD <=> 5-Carboxy-2-pentenoyl-CoA + FADH2 (R06943, EC 1.3.99.-). Catalysed by acyl-CoA dehydrogenase: NSDW_16960.
